Organism: Trematosphaeria pertusa. Proteins placed by automatic annotation (unreviewed entries).

Sub-pathway: D-glucuronate from myo-inositol
Step 1 of 1: inositol oxygenase (EC 1.13.99.1). Genes: BU26DRAFT_414238 (A0A6A6J378)
  myo-inositol + O2 = D-glucuronate + H2O + H(+) [RHEA:23696]

Pathway: myo-inositol degradation into D-glucuronate (polyol metabolism) in Trematosphaeria pertusa.
